Hypericibacter-adhaerens (paromita98/RECONSTRUCTION-OF-GENOME-SCALE-METABOLIC-MODEL): biotin-carboxyl carrier protein assembly
Organism: Hypericibacter adhaerens
3 reactions and 5 genes.

1. Acetyl-CoA carbon-dioxide ligase (rxn05321_c0), EC 2.1.3.15
   Acetyl-CoA + carboxybiotin → Malonyl-CoA + BIOT  (cytosol)
   Genes: NZ_CP042582_1_224956_224120 and NZ_CP042582_1_4733786_4732839

2. biotin-carboxyl-carrier-protein:carbon-dioxide ligase (ADP-forming) (rxn06672_c0), EC 6.3.4.14
   ATP + H2CO3 + Holo-[carboxylase] → Phosphate + H+ + ADP + Carboxybiotin-carboxyl-carrier protein  (cytosol)
   Genes: NZ_CP042582_1_1609267_1607930 or NZ_CP042582_1_2112442_2114421 or NZ_CP042582_1_742638_741307

3. Acetyl-CoA:carbon-dioxide ligase (ADP-forming) (rxn06673_c0), EC 2.1.3.15
   Acetyl-CoA + Carboxybiotin-carboxyl-carrier protein → Malonyl-CoA + Holo-[carboxylase]  (cytosol)
   Genes: NZ_CP042582_1_224956_224120 and NZ_CP042582_1_4733786_4732839